L-lysine degradation via saccharopine pathway in Fluoribacter dumoffii

Class: Amino-acid degradation. Proteins placed by automatic annotation (unreviewed entries).

Sub-pathway: glutaryl-CoA from L-lysine
Step 6 of 6: dihydrolipoyllysine-residue succinyltransferase (EC 2.3.1.61). Genes: sucB (NCTC11370_00337, A0A377G679)
  N(6)-[(R)-dihydrolipoyl]-L-lysyl-[protein] + succinyl-CoA = N(6)-[(R)-S(8)-succinyldihydrolipoyl]-L-lysyl-[protein] + CoA [RHEA:15213]
